L-phenylalanine degradation in Acidovorax carolinensis

Class: Amino-acid degradation. Proteins placed by automatic annotation (unreviewed entries).

Sub-pathway: acetoacetate and fumarate from L-phenylalanine
Step 1 of 6: phenylalanine 4-monooxygenase (EC 1.14.16.1). Genes: CBP34_02425 (A0A240U054), CBP36_02870 (A0A240UA81)
  (6R)-L-erythro-5,6,7,8-tetrahydrobiopterin + L-phenylalanine + O2 = (4aS,6R)-4a-hydroxy-L-erythro-5,6,7,8-tetrahydrobiopterin + L-tyrosine [RHEA:20273]

Not placed at a step:
Other members. Genes: CBP34_04120 (A0A240TZF4), CBP36_12445 (A0A240UDH0), CBP36_04600 (A0A240UGV9), CBP36_20240 (A0A240UJW4)
